Protein biosynthesis > organelle machinery > mitochondrial ribosome > large ribosomal subunit proteome
Capsicum annuum, MapMan bin assignment (PLAZA 5.0)

Identifier: 17.7.1.1
Parent bin: Protein biosynthesis > organelle machinery > mitochondrial ribosome
Child terms with annotated genes: Protein biosynthesis > organelle machinery > mitochondrial ribosome > large ribosomal subunit proteome > component mtRPL1 (1); Protein biosynthesis > organelle machinery > mitochondrial ribosome > large ribosomal subunit proteome > component mtRPL10 or psRPL10 (1); Protein biosynthesis > organelle machinery > mitochondrial ribosome > large ribosomal subunit proteome > component mtRPL13 (1); Protein biosynthesis > organelle machinery > mitochondrial ribosome > large ribosomal subunit proteome > component mtRPL14 (1); Protein biosynthesis > organelle machinery > mitochondrial ribosome > large ribosomal subunit proteome > component mtRPL15 (1); Protein biosynthesis > organelle machinery > mitochondrial ribosome > large ribosomal subunit proteome > component mtRPL18 (1); Protein biosynthesis > organelle machinery > mitochondrial ribosome > large ribosomal subunit proteome > component mtRPL20 (1); Protein biosynthesis > organelle machinery > mitochondrial ribosome > large ribosomal subunit proteome > component mtRPL2-N-terminal (6); Protein biosynthesis > organelle machinery > mitochondrial ribosome > large ribosomal subunit proteome > component mtRPL21 (1); Protein biosynthesis > organelle machinery > mitochondrial ribosome > large ribosomal subunit proteome > component mtRPL22 (1); Protein biosynthesis > organelle machinery > mitochondrial ribosome > large ribosomal subunit proteome > component mtRPL23 (1); Protein biosynthesis > organelle machinery > mitochondrial ribosome > large ribosomal subunit proteome > component mtRPL24 (1); Protein biosynthesis > organelle machinery > mitochondrial ribosome > large ribosomal subunit proteome > component mtRPL27 (3); Protein biosynthesis > organelle machinery > mitochondrial ribosome > large ribosomal subunit proteome > component mtRPL28 (1); Protein biosynthesis > organelle machinery > mitochondrial ribosome > large ribosomal subunit proteome > component mtRPL30 (3); Protein biosynthesis > organelle machinery > mitochondrial ribosome > large ribosomal subunit proteome > component mtRPL2-C-terminal (1); Protein biosynthesis > organelle machinery > mitochondrial ribosome > large ribosomal subunit proteome > component mtRPL3 (1); Protein biosynthesis > organelle machinery > mitochondrial ribosome > large ribosomal subunit proteome > component mtRPL4 (1); Protein biosynthesis > organelle machinery > mitochondrial ribosome > large ribosomal subunit proteome > component mtRPL5 (6); Protein biosynthesis > organelle machinery > mitochondrial ribosome > large ribosomal subunit proteome > component mtRPL6 (2); Protein biosynthesis > organelle machinery > mitochondrial ribosome > large ribosomal subunit proteome > component mtRPL7/L12 (6)

Protein biosynthesis > organelle machinery > mitochondrial ribosome > large ribosomal subunit proteome > component mtRPL1 (1):
- CAN.G1716.5

Protein biosynthesis > organelle machinery > mitochondrial ribosome > large ribosomal subunit proteome > component mtRPL10 or psRPL10 (1):
- CAN.G186.30

Protein biosynthesis > organelle machinery > mitochondrial ribosome > large ribosomal subunit proteome > component mtRPL13 (1):
CAN.G1333.9

Protein biosynthesis > organelle machinery > mitochondrial ribosome > large ribosomal subunit proteome > component mtRPL14 (1):
- CAN.G78.20

Protein biosynthesis > organelle machinery > mitochondrial ribosome > large ribosomal subunit proteome > component mtRPL15 (1):
CAN.G1681.15

Protein biosynthesis > organelle machinery > mitochondrial ribosome > large ribosomal subunit proteome > component mtRPL18 (1):
CAN.G177.17

Protein biosynthesis > organelle machinery > mitochondrial ribosome > large ribosomal subunit proteome > component mtRPL20 (1):
- CAN.G79.42

Protein biosynthesis > organelle machinery > mitochondrial ribosome > large ribosomal subunit proteome > component mtRPL2-N-terminal (6):
CAN.G1.25, CAN.G134.20, CAN.G1572.11, CAN.G2141.7, CAN.G267.15, CAN.G502.14

Protein biosynthesis > organelle machinery > mitochondrial ribosome > large ribosomal subunit proteome > component mtRPL21 (1):
CAN.G1164.33

Protein biosynthesis > organelle machinery > mitochondrial ribosome > large ribosomal subunit proteome > component mtRPL22 (1):
CAN.G1237.44

Protein biosynthesis > organelle machinery > mitochondrial ribosome > large ribosomal subunit proteome > component mtRPL23 (1):
CAN.G222.27

Protein biosynthesis > organelle machinery > mitochondrial ribosome > large ribosomal subunit proteome > component mtRPL24 (1):
CAN.G1427.9

Protein biosynthesis > organelle machinery > mitochondrial ribosome > large ribosomal subunit proteome > component mtRPL27 (3):
CAN.G1394.35 CAN.G309.92 CAN.G797.5

Protein biosynthesis > organelle machinery > mitochondrial ribosome > large ribosomal subunit proteome > component mtRPL28 (1):
CAN.G886.9

Protein biosynthesis > organelle machinery > mitochondrial ribosome > large ribosomal subunit proteome > component mtRPL30 (3):
- CAN.G358.76
- CAN.G149.31
- CAN.G358.77

Protein biosynthesis > organelle machinery > mitochondrial ribosome > large ribosomal subunit proteome > component mtRPL2-C-terminal (1):
CAN.G930.3

Protein biosynthesis > organelle machinery > mitochondrial ribosome > large ribosomal subunit proteome > component mtRPL3 (1):
CAN.G407.30

Protein biosynthesis > organelle machinery > mitochondrial ribosome > large ribosomal subunit proteome > component mtRPL4 (1):
CAN.G1194.11

Protein biosynthesis > organelle machinery > mitochondrial ribosome > large ribosomal subunit proteome > component mtRPL5 (6):
CAN.G539.3, CAN.G1439.9, CAN.G1542.4, CAN.G366.9, CAN.G761.1, CAN.G537.1

Protein biosynthesis > organelle machinery > mitochondrial ribosome > large ribosomal subunit proteome > component mtRPL6 (2):
CAN.G358.94, CAN.G760.13

Protein biosynthesis > organelle machinery > mitochondrial ribosome > large ribosomal subunit proteome > component mtRPL7/L12 (6):
- CAN.G678.14
- CAN.G206.220
- CAN.G397.75
- CAN.G1075.42
- CAN.G1492.7
- CAN.G439.33
